Pathway: One carbon pool by folate - Shigella sp. PAMC 28760
KEGG pathway shq00670
Organism: Shigella sp. PAMC 28760 (Prokaryotes > Bacteria > Enterobacteria > Shigella)
Derived from the reference map by orthology, which does not show that the pathway is active here.
Class: Metabolism > Metabolism of cofactors and vitamins

C1-unit interconversion, prokaryotes (module M00140, partly present)
(1) Tetrahydrofolate <=> 5,10-Methylenetetrahydrofolate. 5,10-Methylenetetrahydrofolate + Glycine + H2O <=> Tetrahydrofolate + L-Serine (R00945, EC 2.1.2.1). Catalysed by glycine hydroxymethyltransferase: A0259_16480.
(2) 5,10-Methylenetetrahydrofolate <=> 5,10-Methenyltetrahydrofolate. 5,10-Methylenetetrahydrofolate + NADP+ <=> 5,10-Methenyltetrahydrofolate + NADPH (R01220, EC 1.5.1.5). Catalysed by methylenetetrahydrofolate dehydrogenase (NADP+) / methenyltetrahydrofolate cyclohydrolase: A0259_06310.
(3) 5,10-Methenyltetrahydrofolate <=> 10-Formyltetrahydrofolate. 5,10-Methenyltetrahydrofolate + H2O <=> 10-Formyltetrahydrofolate + H+ (R01655, EC 3.5.4.9). Catalysed by methylenetetrahydrofolate dehydrogenase (NADP+) / methenyltetrahydrofolate cyclohydrolase: A0259_06310.
(4) 10-Formyltetrahydrofolate <=> Tetrahydrofolate. Reaction R00943. No gene is listed for this step.

Further reactions
- 5-Methyltetrahydrofolate <=> Tetrahydrofolate. 5-Methyltetrahydrofolate + L-Homocysteine <=> Tetrahydrofolate + L-Methionine (R00946, EC 2.1.1.13). Catalysed by 5-methyltetrahydrofolate--homocysteine methyltransferase: metH (A0259_01685).
- Tetrahydrofolate <=> 5,10-Methylenetetrahydrofolate. [Protein]-S8-aminomethyldihydrolipoyllysine + Tetrahydrofolate <=> Dihydrolipoylprotein + 5,10-Methylenetetrahydrofolate + Ammonia (R04125, EC 2.1.2.10). Catalysed by glycine cleavage system T protein (aminomethyltransferase): gcvT (A0259_18090).
- 5,10-Methylenetetrahydrofolate <=> Dihydrofolate. dUMP + 5,10-Methylenetetrahydrofolate <=> Dihydrofolate + dTMP (R02101, EC 2.1.1.45). Catalysed by thymidylate synthase: A0259_17740.
- Dihydrofolate <=> Tetrahydrofolate. Tetrahydrofolate + NAD+ <=> Dihydrofolate + NADH + H+ (R00936, EC 1.5.1.3). Catalysed by dihydrofolate reductase: folA (A0259_04080); dihydromonapterin reductase / dihydrofolate reductase: A0259_12055.
- Dihydrofolate <=> Tetrahydrofolate. Tetrahydrofolate + NADP+ <=> Dihydrofolate + NADPH + H+ (R00939, EC 1.5.1.3). Catalysed by dihydrofolate reductase: folA; dihydromonapterin reductase / dihydrofolate reductase: A0259_12055.
- 5,10-Methylenetetrahydrofolate => 5-Methyltetrahydrofolate. 5-Methyltetrahydrofolate + NAD+ <=> 5,10-Methylenetetrahydrofolate + NADH + H+ (R07168, EC 1.5.1.54). Catalysed by methylenetetrahydrofolate reductase (NADH): metF (A0259_01290).
- 5,10-Methenyltetrahydrofolate => Folinic acid. Folinic acid <=> 5,10-Methenyltetrahydrofolate + H2O (R02300, EC 2.1.2.10). Catalysed by glycine cleavage system T protein (aminomethyltransferase): gcvT.
- Folinic acid => 5,10-Methenyltetrahydrofolate. ATP + Folinic acid + H+ <=> ADP + Orthophosphate + 5,10-Methenyltetrahydrofolate (R02301, EC 6.3.3.2). Catalysed by 5-formyltetrahydrofolate cyclo-ligase: A0259_18125.
- 5,10-Methenyltetrahydrofolate => Tetrahydrofolate. 5'-Phosphoribosylglycinamide + 5,10-Methenyltetrahydrofolate + H2O <=> 5'-Phosphoribosyl-N-formylglycinamide + Tetrahydrofolate (R04326, EC 2.1.2.2). Catalysed by phosphoribosylglycinamide formyltransferase 1: purN (A0259_16210).
- 10-Formyltetrahydrofolate => Tetrahydrofolate. 10-Formyltetrahydrofolate + H2O <=> Formate + Tetrahydrofolate (R00944, EC 3.5.1.10). Catalysed by formyltetrahydrofolate deformylase: A0259_10245.
- 10-Formyltetrahydrofolate => Tetrahydrofolate. L-Methionyl-tRNA + 10-Formyltetrahydrofolate <=> Tetrahydrofolate + N-Formylmethionyl-tRNA (R03940, EC 2.1.2.9). Catalysed by methionyl-tRNA formyltransferase: fmt (A0259_20175).
- 10-Formyltetrahydrofolate <=> Tetrahydrofolate. 10-Formyltetrahydrofolate + 5'-Phosphoribosylglycinamide <=> Tetrahydrofolate + 5'-Phosphoribosyl-N-formylglycinamide (R04325, EC 2.1.2.2). Catalysed by phosphoribosylglycinamide formyltransferase 1: purN.
- 10-Formyltetrahydrofolate <=> Tetrahydrofolate. 10-Formyltetrahydrofolate + 1-(5'-Phosphoribosyl)-5-amino-4-imidazolecarboxamide <=> Tetrahydrofolate + 1-(5'-Phosphoribosyl)-5-formamido-4-imidazolecarboxamide (R04560, EC 2.1.2.3). Catalysed by phosphoribosylaminoimidazolecarboxamide formyltransferase / IMP cyclohydrolase: purH (A0259_01620).
- Folate => Tetrahydrofolate. Tetrahydrofolate + 2 NAD+ <=> Folate + 2 NADH + 2 H+ (R00937, EC 1.5.1.3). Catalysed by dihydrofolate reductase: folA.
- Folate => Tetrahydrofolate. Tetrahydrofolate + 2 NADP+ <=> Folate + 2 NADPH + 2 H+ (R00940, EC 1.5.1.3). Catalysed by dihydrofolate reductase: folA.
- Folate <=> Dihydrofolate. Dihydrofolate + NAD+ <=> Folate + NADH + H+ (R02235, EC 1.5.1.3). Catalysed by dihydrofolate reductase: folA.
- Folate <=> Dihydrofolate. Dihydrofolate + NADP+ <=> Folate + NADPH + H+ (R02236, EC 1.5.1.3). Catalysed by dihydrofolate reductase: folA.

Modules complete in this genome
- Tetrahydrofolate biosynthesis, GTP => THF (M00126)
- Betaine biosynthesis, choline => betaine (M00555)
- Glycine cleavage system (M00621)
